# Carbon fixation pathways in prokaryotes - Chryseobacterium nakagawai
KEGG pathway cnk00720
Organism: Chryseobacterium nakagawai (Prokaryotes > Bacteria > Bacteroidota > Chryseobacterium)
Projected from a reference pathway through KEGG orthologs, so not all of it need apply to this organism.
Class: Metabolism > Energy metabolism

[Reductive citrate cycle (Arnon-Buchanan cycle) (module M00173, partly present)]
1. Acetyl-CoA => Pyruvate. Reaction R01196 or R10866. No gene is listed for this step.
2. Pyruvate => Phosphoenolpyruvate. Reaction R00199 or R00206. No gene is listed for this step.
3. Phosphoenolpyruvate => Oxaloacetate. Orthophosphate + Oxaloacetate <=> H2O + Phosphoenolpyruvate + CO2 (R00345, EC 4.1.1.31). Catalysed by phosphoenolpyruvate carboxylase: EG343_23635.
4. Oxaloacetate => (S)-Malate. (S)-Malate + NAD+ <=> Oxaloacetate + NADH + H+ (R00342, EC 1.1.1.37). Catalysed by malate dehydrogenase: EG343_07925.
5. (S)-Malate <=> Fumarate. (S)-Malate <=> Fumarate + H2O (R01082, EC 4.2.1.2). Catalysed by fumarate hydratase, class I: EG343_13040; fumarate hydratase, class II: fumC (EG343_13045).
6. Fumarate <=> Succinate. Quinone + Succinate <=> Hydroquinone + Fumarate (R02164, EC 1.3.5.1). Catalysed by succinate dehydrogenase flavoprotein subunit: EG343_07960, EG343_11520; succinate dehydrogenase iron-sulfur subunit: EG343_07965, EG343_11515; succinate dehydrogenase cytochrome b subunit: EG343_07955, EG343_11525.
7. Succinate => Succinyl-CoA. ATP + Succinate + CoA <=> ADP + Orthophosphate + Succinyl-CoA (R00405, EC 6.2.1.5). Catalysed by succinyl-CoA synthetase alpha subunit: sucD (EG343_08350); succinyl-CoA synthetase beta subunit: EG343_09765.
8. Succinyl-CoA => 2-Oxoglutarate. Reaction R01197. No gene is listed for this step.
9. 2-Oxoglutarate => Isocitrate. Isocitrate + NADP+ <=> 2-Oxoglutarate + CO2 + NADPH + H+ (R00267, EC 1.1.1.42). Catalysed by isocitrate dehydrogenase: EG343_04470.
10. Isocitrate => cis-Aconitate. Isocitrate <=> cis-Aconitate + H2O (R01900, EC 4.2.1.3). Catalysed by aconitate hydratase: EG343_12660; aconitate hydratase 2 / 2-methylisocitrate dehydratase: EG343_12655.
11. cis-Aconitate => Citrate. Citrate <=> cis-Aconitate + H2O (R01325, EC 4.2.1.3). Catalysed by aconitate hydratase: EG343_12660; aconitate hydratase 2 / 2-methylisocitrate dehydratase: EG343_12655.
12. Citrate => (3S)-Citryl-CoA. Reaction R01322. No gene is listed for this step.
13. (3S)-Citryl-CoA => Oxaloacetate + Acetyl-CoA. Reaction R00354. No gene is listed for this step.

[Further reactions]
  Acetyl-CoA => Malonyl-CoA. ATP + Acetyl-CoA + HCO3- <=> ADP + Orthophosphate + Malonyl-CoA (R00742, EC 6.4.1.2). Catalysed by acetyl-CoA carboxylase, biotin carboxylase subunit: accC (EG343_11830); acetyl-CoA carboxylase carboxyl transferase subunit alpha: EG343_11875; acetyl-CoA carboxylase carboxyl transferase subunit beta: accD (EG343_14355); acetyl-CoA carboxylase biotin carboxyl carrier protein: accB (EG343_11825).
  (S)-Methylmalonyl-CoA => (R)-Methylmalonyl-CoA. (R)-Methylmalonyl-CoA <=> (S)-Methylmalonyl-CoA (R02765, EC 5.1.99.1). Catalysed by methylmalonyl-CoA/ethylmalonyl-CoA epimerase: mce (EG343_17970).
  (R)-Methylmalonyl-CoA <=> Succinyl-CoA (R00833, EC 5.4.99.2). Catalysed by methylmalonyl-CoA mutase: EG343_02610, EG343_12980.
  Acetoacetyl-CoA => Acetyl-CoA. 2 Acetyl-CoA <=> CoA + Acetoacetyl-CoA (R00238, EC 2.3.1.9). Catalysed by acetyl-CoA C-acetyltransferase: EG343_00305, EG343_02540, EG343_15305.
  10-Formyltetrahydrofolate => 5,10-Methenyltetrahydrofolate. 5,10-Methenyltetrahydrofolate + H2O <=> 10-Formyltetrahydrofolate + H+ (R01655, EC 3.5.4.9). Catalysed by methylenetetrahydrofolate dehydrogenase (NADP+) / methenyltetrahydrofolate cyclohydrolase: EG343_12880.
  5,10-Methenyltetrahydrofolate => 5,10-Methylenetetrahydrofolate. 5,10-Methylenetetrahydrofolate + NADP+ <=> 5,10-Methenyltetrahydrofolate + NADPH (R01220, EC 1.5.1.5). Catalysed by methylenetetrahydrofolate dehydrogenase (NADP+) / methenyltetrahydrofolate cyclohydrolase: EG343_12880.
  5,10-Methylenetetrahydrofolate => 5-Methyltetrahydrofolate. 5-Methyltetrahydrofolate + NAD+ <=> 5,10-Methylenetetrahydrofolate + NADH + H+ (R07168, EC 1.5.1.54). Catalysed by methylenetetrahydrofolate reductase (NADH): metF (EG343_16790).
  Acetate => Acetyl-CoA. ATP + Acetate + CoA <=> AMP + Diphosphate + Acetyl-CoA (R00235, EC 6.2.1.1). Catalysed by acetyl-CoA synthetase: acs (EG343_23780).
